Organism: Calamus simplicifolius
Source: MapMan bin assignment (PLAZA 5.0)

Genes assigned to this bin (1):
- CALSI_Maker00010305

MapMan bin: Solute transport > carrier-mediated transport > ZIP family > metal cation transporter (IAR)
Identifier: 24.2.11.3
Parent bin: Solute transport > carrier-mediated transport > ZIP family
